Lipopolysaccharide biosynthesis - Acidaminococcus intestini
KEGG pathway ain00540
Organism: Acidaminococcus intestini (Prokaryotes > Bacteria > other Bacillota > Acidaminococcus)
Projected from a reference pathway through KEGG orthologs, so not all of it need apply to this organism.
Class: Metabolism > Glycan biosynthesis and metabolism

[KDO2-lipid A biosynthesis, Raetz pathway, LpxL-LpxM type (module M00060, partly present)]
Step 1: UDP-N-acetyl-alpha-D-glucosamine => UDP-3-O-(3-hydroxytetradecanoyl)-N-acetylglucosamine. (3R)-3-Hydroxytetradecanoyl-[acyl-carrier protein] + UDP-N-acetyl-alpha-D-glucosamine <=> Acyl-carrier protein + UDP-3-O-(3-hydroxytetradecanoyl)-N-acetylglucosamine (R04567, EC 2.3.1.129). Catalysed by UDP-N-acetylglucosamine acyltransferase: lpxA (Acin_1765).
Step 2: UDP-3-O-(3-hydroxytetradecanoyl)-N-acetylglucosamine => UDP-3-O-(3-hydroxytetradecanoyl)-D-glucosamine. UDP-3-O-(3-hydroxytetradecanoyl)-N-acetylglucosamine + H2O <=> UDP-3-O-(3-hydroxytetradecanoyl)-D-glucosamine + Acetate (R04587, EC 3.5.1.108). Catalysed by UDP-3-O-[3-hydroxymyristoyl] N-acetylglucosamine deacetylase: lpxC (Acin_1767).
Step 3: UDP-3-O-(3-hydroxytetradecanoyl)-D-glucosamine => UDP-2,3-bis(3-hydroxytetradecanoyl)glucosamine. UDP-3-O-(3-hydroxytetradecanoyl)-D-glucosamine + (3R)-3-Hydroxytetradecanoyl-[acyl-carrier protein] <=> UDP-2,3-bis(3-hydroxytetradecanoyl)glucosamine + Acyl-carrier protein (R04550, EC 2.3.1.191). Catalysed by UDP-3-O-[3-hydroxymyristoyl] glucosamine N-acyltransferase: lpxD (Acin_1770).
Step 4: UDP-2,3-bis(3-hydroxytetradecanoyl)glucosamine => Lipid X. UDP-2,3-bis(3-hydroxytetradecanoyl)glucosamine + H2O <=> UMP + Lipid X (R04549, EC 3.6.1.54). Catalysed by UDP-2,3-diacylglucosamine hydrolase: Acin_1764.
Step 5: UDP-2,3-bis(3-hydroxytetradecanoyl)glucosamine + Lipid X => Lipid A disaccharide. UDP-2,3-bis(3-hydroxytetradecanoyl)glucosamine + Lipid X <=> UDP + Lipid A disaccharide (R04606, EC 2.4.1.182). Catalysed by lipid-A-disaccharide synthase: lpxB (Acin_0625).
Step 6: Lipid A disaccharide => 2,3,2'3'-Tetrakis(3-hydroxytetradecanoyl)-D-glucosaminyl-1,6-beta-D-glucosamine 1,4'-bisphosphate. Reaction R04657. No gene is listed for this step.
Step 7: 2,3,2'3'-Tetrakis(3-hydroxytetradecanoyl)-D-glucosaminyl-1,6-beta-D-glucosamine 1,4'-bisphosphate => 3-Deoxy-D-manno-octulosonyl-lipid IV(A). 2,3,2'3'-Tetrakis(3-hydroxytetradecanoyl)-D-glucosaminyl-1,6-beta-D-glucosamine 1,4'-bisphosphate + CMP-3-deoxy-D-manno-octulosonate <=> 3-Deoxy-D-manno-octulosonyl-lipid IV(A) + CMP (R04658, EC 2.4.99.12). Catalysed by 3-deoxy-D-manno-octulosonic-acid transferase: kdtA (Acin_0627).
Step 8: 3-Deoxy-D-manno-octulosonyl-lipid IV(A) => KDO2-lipid IVA. 3-Deoxy-D-manno-octulosonyl-lipid IV(A) + CMP-3-deoxy-D-manno-octulosonate <=> KDO2-lipid IVA + CMP (R05074, EC 2.4.99.13). Catalysed by 3-deoxy-D-manno-octulosonic-acid transferase: kdtA.
Step 9: KDO2-lipid IVA => Lauroyl-KDO2-lipid IV(A). Reaction R05146. No gene is listed for this step.
Step 10: Lauroyl-KDO2-lipid IV(A) => KDO2-lipid A. Reaction R05075. No gene is listed for this step.

[Further reactions]
3-Deoxy-D-manno-octulosonyl-lipid IV(A) + CMP-3-deoxy-D-manno-octulosonate <=> Di[3-deoxy-D-manno-octulosonyl]-lipid IV(A) + CMP (R06285, EC 2.4.99.13). Catalysed by 3-deoxy-D-manno-octulosonic-acid transferase: kdtA.

[Other genes on the map]
waaF (Acin_0846): lipopolysaccharide heptosyltransferase II [K02841; EC 2.4.99.23]
Acin_0069: hypothetical protein [K02843; EC 2.4.99.24]
waaF (Acin_0847): glycosyl transferase [K02843; EC 2.4.99.24]
Acin_0075: conserved hypothetical protein [K19353; EC 2.7.8.-]
Acin_2454: sulfatase [K19353; EC 2.7.8.-]
Acin_0067: hypothetical protein [K02847; EC 2.4.99.26]
